One subsystem of EMBL GEMs Sphingomonas pruni NBRC 15498, a genome-scale metabolic model of Sphingomonas pruni NBRC 15498: 13 reactions and 15 genes.
The model file names no subsystems; reactions are grouped by the subsystem or pathway that their identifiers have in BiGG, VMH, KEGG or MetaCyc, so a group may be only a fragment of its pathway.

1. Homoserine O trans acetylase, EC 2.3.1.31
   Acetyl-CoA + L-Homoserine <-> CoA + O Acetyl L homoserine  (cytosol)
   Genes: WP_066584327.1 or (WP_066584327.1 and WP_066584339.1)

2. Metb1, EC 2.5.1.48
   L-Cysteine + O Acetyl L homoserine -> Acetate + L-Cystathionine + H+  (cytosol)

3. Cystathionine b-lyase, EC 4.4.1.8
   L-Cystathionine + H2O -> L-Homocysteine + Ammonium + Pyruvate  (cytosol)
   Genes: WP_066590691.1

4. Adenosylhomocysteinase, EC 3.3.1.1
   S-Adenosyl-L-homocysteine + H2O <-> Adenosine + L-Homocysteine  (cytosol)

5. Methionine synthase, EC 2.1.1.13
   5-Methyltetrahydrofolate + L-Homocysteine -> H+ + L-Methionine + 5,6,7,8-Tetrahydrofolate  (cytosol)
   Genes: WP_066585338.1 or WP_066585424.1 or WP_066589638.1

6. Methionine adenosyltransferase, EC 2.5.1.6
   ATP + H2O + L-Methionine -> S-Adenosyl-L-methionine + Phosphate + Diphosphate  (cytosol)
   Genes: WP_066589664.1 or WP_066593747.1

7. Cytosine 5 methyltransferase, EC 2.1.1.37
   S-Adenosyl-L-methionine + Cytosine <-> S-Adenosyl-L-homocysteine + H+ + 5-Methylcytosine  (cytosol)

8. Methionine g lyase, EC 4.4.1.11
   H2O + L-Methionine -> 2-Oxobutanoate + Ammonium + Methanethiol  (cytosol)
   Genes: WP_066590385.1

9. Methionine oxidation (spontaneous)
   Hydrogen peroxide + L-Methionine -> H2O + L-Methionine Sulfoxide  (cytosol)
   Genes: none (spontaneous)

10. L-methionine-S-oxide reductase, EC 1.8.4.14
   L-Methionine Sulfoxide + Reduced thioredoxin -> H2O + L-Methionine + Oxidized thioredoxin  (cytosol)
   Genes: WP_066590497.1 or WP_066592834.1 or (WP_066587158.1 and WP_066590497.1) or (WP_066590497.1 and WP_084251313.1)

11. Methionine oxidation 2 (spontaneous)
   Hydrogen peroxide + L-Methionine -> H2O + L-methionine-R-sulfoxide  (cytosol)
   Genes: none (spontaneous)

12. L-methionine-R-sulfoxide reductase, EC 1.8.4.14
   L-methionine-R-sulfoxide + Reduced thioredoxin -> H2O + L-Methionine + Oxidized thioredoxin  (cytosol)
   Genes: WP_066584119.1 or WP_066590497.1 or (WP_066584119.1 and WP_066587158.1) or (WP_066584119.1 and WP_084251313.1) or (WP_066587158.1 and WP_066592909.1)

13. METS, EC 2.1.1.13
   5-Methyltetrahydrofolate + L-Homocysteine -> L-Methionine + 5,6,7,8-Tetrahydrofolate  (cytosol)
   Genes: WP_066585338.1 or WP_066589638.1

Genes: WP_066590691.1, WP_066584327.1, WP_066584339.1, WP_066589664.1, WP_066593747.1, WP_066590385.1, WP_066585338.1, WP_066585424.1, WP_066589638.1, WP_066590497.1, WP_066592834.1, WP_066587158.1, WP_084251313.1, WP_066584119.1, WP_066592909.1

Subsystem: Methionine Metabolism